D-alanine degradation in Jejuibacter calystegiae

Class: Amino-acid degradation. Proteins placed by automatic annotation (unreviewed entries).

Sub-pathway: NH(3) and pyruvate from D-alanine
Step 1 of 1. Genes: dadA (FEM41_19535, A0A4P8YLJ7)
  a D-alpha-amino acid + A + H2O = a 2-oxocarboxylate + AH2 + NH4(+) [RHEA:18125]
